# Phytohormone action > auxin > biosynthesis > indole-3-pyruvic acid (IPyA) pathway

Organism: Spirodela polyrhiza
Source: MapMan bin assignment (MapMan store resource 545)

Phytohormone action > auxin > biosynthesis > indole-3-pyruvic acid (IPyA) pathway > tryptophan aminotransferase (2):
spipo18g0020800, spipo19g0018400

Phytohormone action > auxin > biosynthesis > indole-3-pyruvic acid (IPyA) pathway > flavin-dependent monooxygenase (YUCCA) (6):
spipo0g0137200, spipo5g0073800, spipo0g0144000, spipo26g0006000, spipo21g0010400, spipo0g0107100

Identifier: 11.2.1.1
Parent bin: Phytohormone action > auxin > biosynthesis
Child terms with annotated genes: Phytohormone action > auxin > biosynthesis > indole-3-pyruvic acid (IPyA) pathway > tryptophan aminotransferase (2); Phytohormone action > auxin > biosynthesis > indole-3-pyruvic acid (IPyA) pathway > flavin-dependent monooxygenase (YUCCA) (6)
